Pathway: Monobactam biosynthesis - Metapseudomonas lalkuanensis
KEGG pathway plal00261
Organism: Metapseudomonas lalkuanensis (Prokaryotes > Bacteria > other Gammaproteobacteria > Metapseudomonas)
Genes are placed on KEGG's reference pathway by orthology. The organism may not use every step.
Class: Metabolism > Biosynthesis of other secondary metabolites

Monobactams are beta-lactam antibiotics containing a monocyclic beta-lactam nucleus, which is structurally different from penicillin and cephalosporin core structures with another fused ring. This diagram shows biosynthesis of nocardicin A, a naturally occurring monobactam, via the pentapeptide formed by condensation of L-4-hydroxyphenylglycine (L-pHPG), L-arginine and L-serine. Other naturally occurring monobactams are also shown but the biosynthetic pathway is not yet fully characterized. Sulfazecin and other 3-aminomonobactamic acid derivatives are derived from serine or threonine, and tabtoxinine-beta-lactam is a phytotoxin. Aztreonam, a synthetic monobactam originally isolated as SQ 26,180 from Chromobacterium violaceum, is the first clinically used monobactam.

Reactions:
  L-4-Hydroxyphenylglycine + L-Arginine + L-Serine => Nocardicin G. 5 ATP + 3 L-4-Hydroxyphenylglycine + L-Arginine + L-Serine + H2O <=> 5 AMP + 5 Diphosphate + Nocardicin G + L-4-Hydroxyphenylglycyl-L-arginine (R10880). Catalysed by MbtH protein: FXN65_12675.
  L-Aspartate => 4-Phospho-L-aspartate. ATP + L-Aspartate <=> ADP + 4-Phospho-L-aspartate (R00480, EC 2.7.2.4). Catalysed by aspartate kinase: FXN65_20650.
  Sulfate => Adenylyl sulfate. ATP + Sulfate <=> Diphosphate + Adenylyl sulfate (R00529, EC 2.7.7.4). Catalysed by bifunctional enzyme CysN/CysC: cysN (FXN65_04860), cysN (FXN65_21105); sulfate adenylyltransferase subunit 2: cysD (FXN65_04855), cysD (FXN65_21100).
  Pyruvate + L-Aspartate 4-semialdehyde => (2S,4S)-4-Hydroxy-2,3,4,5-tetrahydrodipicolinate. L-Aspartate 4-semialdehyde + Pyruvate <=> (2S,4S)-4-Hydroxy-2,3,4,5-tetrahydrodipicolinate + H2O (R10147, EC 4.3.3.7). Catalysed by 4-hydroxy-tetrahydrodipicolinate synthase: dapA (FXN65_19460), FXN65_21330.
  (2S,4S)-4-Hydroxy-2,3,4,5-tetrahydrodipicolinate => 2,3,4,5-Tetrahydrodipicolinate. 2,3,4,5-Tetrahydrodipicolinate + NAD+ + H2O <=> (2S,4S)-4-Hydroxy-2,3,4,5-tetrahydrodipicolinate + NADH + H+ (R04198, EC 1.17.1.8). Catalysed by 4-hydroxy-tetrahydrodipicolinate reductase: dapB (FXN65_23820).
  (2S,4S)-4-Hydroxy-2,3,4,5-tetrahydrodipicolinate => 2,3,4,5-Tetrahydrodipicolinate. 2,3,4,5-Tetrahydrodipicolinate + NADP+ + H2O <=> (2S,4S)-4-Hydroxy-2,3,4,5-tetrahydrodipicolinate + NADPH + H+ (R04199, EC 1.17.1.8). Catalysed by 4-hydroxy-tetrahydrodipicolinate reductase: dapB.
  (S)-4-Hydroxymandelate => 4-Hydroxyphenylglyoxylate. (S)-4-Hydroxymandelate + Oxygen <=> 4-Hydroxyphenylglyoxylate + Hydrogen peroxide (R06633, EC 1.1.3.46). Catalysed by 4-hydroxymandelate oxidase: FXN65_04550.

Other genes on the map:
  asd (FXN65_09315): aspartate-semialdehyde dehydrogenase [K00133; EC 1.2.1.11]
